A KEGG organism pathway
Organism: Nocardiopsis sp. LDBS0036 (Prokaryotes > Bacteria > Actinomycetota > Nocardiopsis)
Derived from the reference map by orthology, which does not show that the pathway is active here.
Only part of this genome's gene assignments is listed here.

[Reaction sequence 1 (genes listed for only part of it)]
Step 1: Chorismate <=> Isochorismate (R01717, EC 5.4.4.2). Catalysed by isochorismate synthase: UIS43_26890; menaquinone-specific isochorismate synthase: UIS43_06425.
Step 2: Isochorismate => 2-Succinyl-5-enolpyruvyl-6-hydroxy-3-cyclohexene-1-carboxylate. Isochorismate + 2-Oxoglutarate <=> 2-Succinyl-5-enolpyruvyl-6-hydroxy-3-cyclohexene-1-carboxylate + CO2 (R08165, EC 2.2.1.9). Catalysed by 2-succinyl-5-enolpyruvyl-6-hydroxy-3-cyclohexene-1-carboxylate synthase: menD (UIS43_06440).
Step 3: 2-Succinyl-5-enolpyruvyl-6-hydroxy-3-cyclohexene-1-carboxylate => (1R,6R)-6-Hydroxy-2-succinylcyclohexa-2,4-diene-1-carboxylate. Reaction R08166.
Step 4: (1R,6R)-6-Hydroxy-2-succinylcyclohexa-2,4-diene-1-carboxylate => 2-Succinylbenzoate. 2-Succinylbenzoate + H2O <=> (1R,6R)-6-Hydroxy-2-succinylcyclohexa-2,4-diene-1-carboxylate (R04031, EC 4.2.1.113). Catalysed by o-succinylbenzoate synthase: UIS43_06445, UIS43_24840.
Step 5: 2-Succinylbenzoate => 2-Succinylbenzoyl-CoA. ATP + 2-Succinylbenzoate + CoA <=> AMP + Diphosphate + 2-Succinylbenzoyl-CoA (R04030, EC 6.2.1.26). Catalysed by o-succinylbenzoate---CoA ligase: UIS43_06455.
Step 6: 2-Succinylbenzoyl-CoA <=> 1,4-Dihydroxy-2-naphthoyl-CoA. 2-Succinylbenzoyl-CoA <=> 1,4-Dihydroxy-2-naphthoyl-CoA + H2O (R07263, EC 4.1.3.36). Catalysed by naphthoate synthase: menB (UIS43_06450).
Step 7: 1,4-Dihydroxy-2-naphthoyl-CoA => 1,4-Dihydroxy-2-naphthoate. Reaction R07262.
Step 8: 1,4-Dihydroxy-2-naphthoate + all-trans-Polyprenyl diphosphate => Demethylmenaquinol. all-trans-Polyprenyl diphosphate + 1,4-Dihydroxy-2-naphthoate <=> Demethylmenaquinol + Diphosphate + CO2 (R10757, EC 2.5.1.74). Catalysed by 1,4-dihydroxy-2-naphthoate polyprenyltransferase: UIS43_24945.
Step 9: Demethylmenaquinol => Menaquinol. Demethylmenaquinol + S-Adenosyl-L-methionine <=> Menaquinol + S-Adenosyl-L-homocysteine (R09736, EC 2.1.1.163). Catalysed by demethylmenaquinone methyltransferase / 2-methoxy-6-polyprenyl-1,4-benzoquinol methylase: UIS43_20855.

[Further reactions]
* 2-Methoxy-6-all-trans-polyprenyl-1,4-benzoquinol => 5-Methoxy-2-methyl-3-(all-trans-polyprenyl)benzene-1,4-diol. S-Adenosyl-L-methionine + 2-Methoxy-6-all-trans-polyprenyl-1,4-benzoquinol <=> S-Adenosyl-L-homocysteine + 5-Methoxy-2-methyl-3-(all-trans-polyprenyl)benzene-1,4-diol (R09737, EC 2.1.1.201). Catalysed by demethylmenaquinone methyltransferase / 2-methoxy-6-polyprenyl-1,4-benzoquinol methylase: UIS43_20855.
* 6-Amino-6-deoxyfutalosine => Futalosine. 6-Amino-6-deoxyfutalosine + H2O <=> Futalosine + Ammonia (R10695, EC 3.5.4.40). Catalysed by aminodeoxyfutalosine deaminase: add (UIS43_18835).
* Phylloquinone => Phylloquinol. Phylloquinone + NADH + H+ <=> Phylloquinol + NAD+ (R03816, EC 1.6.5.2). Catalysed by NAD(P)H dehydrogenase (quinone): UIS43_03270, UIS43_05700, UIS43_09185.
* Menaquinone => Menaquinol. Menaquinone + H+ + NADH <=> Menaquinol + NAD+ (R02964, EC 1.6.5.2). Catalysed by NAD(P)H dehydrogenase (quinone): UIS43_03270, UIS43_05700, UIS43_09185.
* 2-Polyprenyl-6-methoxy-1,4-benzoquinone + S-Adenosyl-L-methionine <=> 2-Polyprenyl-3-methyl-6-methoxy-1,4-benzoquinone + S-Adenosyl-L-homocysteine (R08774). Catalysed by demethylmenaquinone methyltransferase / 2-methoxy-6-polyprenyl-1,4-benzoquinol methylase: UIS43_20855.

This pathway is Ubiquinone and other terpenoid-quinone biosynthesis - Nocardiopsis sp. LDBS0036.
KEGG pathway nocb00130
Class: Metabolism > Metabolism of cofactors and vitamins
